Multi-process regulation > ppGpp (hyperphosphorylated guanylate) signalling > ppGpp hydrolase (RSH1)
Erigeron canadensis, MapMan bin assignment (PLAZA 5.0)

Identifier: 27.13.3
Parent bin: Multi-process regulation > ppGpp (hyperphosphorylated guanylate) signalling

Genes assigned to this bin (2):
- ECA247G3137
- ECA248G1090
